Organism: Zea mays
Source: MapMan bin assignment (MapMan store resource 537)

Genes assigned to this bin (2):
- LOC100282812 (uncharacterized LOC100282812)
- LOC100283925 (uncharacterized LOC100283925)

MapMan bin: Vesicle trafficking > anterograde trafficking > vesicle tethering > TRAPP-I tethering complex > component TRAPPC6/TRS33
Identifier: 22.1.3.1.6
Parent bin: Vesicle trafficking > anterograde trafficking > vesicle tethering > TRAPP-I tethering complex
